Phytohormone action > salicylic acid > transport > salicylic acid transporter (EDS5)
Pisum sativum, MapMan bin assignment (PLAZA 5.0)

Identifier: 11.8.4.1
Parent bin: Phytohormone action > salicylic acid > transport

Genes assigned to this bin (3):
- Psat7g139440
- Psat7g228640
- Psat7g228760
